# Pglyrp2
Organism: Rattus norvegicus (translated from human by orthology)
Evidence: text mining, prediction, high-throughput screens or automatic expansion of pathway diagrams; not curated as such by hand
Identifier: M0R485

Text-mined or predicted regulation:
- Atf2 (Cyclic AMP-dependent transcription factor ATF-2) induces transcription of Pglyrp2 [ExTRI; PMID 16714290]
- Transcription factors without a cited paper, each regulates transcription of Pglyrp2: A0A8I5ZMQ8, Esr1, Gata3, Hnf4a, Tfap2c [PAZAR, DoRothEA confidence D]; A6JCE7, Nr5a2 [ReMap, DoRothEA confidence D]